Chlorocyclohexane and chlorobenzene degradation - Limnobacter profundi
KEGG pathway limn00361
Organism: Limnobacter profundi (Prokaryotes > Bacteria > Betaproteobacteria > Limnobacter)
Projected from a reference pathway through KEGG orthologs, so not all of it need apply to this organism.
Class: Metabolism > Xenobiotics biodegradation and metabolism

Benzene degradation, benzene => catechol (module M00548, complete in this genome)
(1) Benzene => Phenol. Benzene + Oxygen + NADH + H+ <=> Phenol + NAD+ + H2O (R10042, EC 1.14.13.244). Catalysed by phenol/toluene 2-monooxygenase (NADH) P3/A3: HKT17_03890; phenol/toluene 2-monooxygenase (NADH) P1/A1: HKT17_03900; phenol/toluene 2-monooxygenase (NADH) P2/A2: HKT17_03895; phenol/toluene 2-monooxygenase (NADH) P4/A4: HKT17_03885; phenol/toluene 2-monooxygenase (NADH) P5/A5: HKT17_03880; phenol/toluene 2-monooxygenase (NADH) P0/A0: HKT17_03905.
(2) Phenol => Catechol. Phenol + Oxygen + NADH + H+ <=> Catechol + NAD+ + H2O (R10043, EC 1.14.13.244). Catalysed by phenol/toluene 2-monooxygenase (NADH) P3/A3: HKT17_03890; phenol/toluene 2-monooxygenase (NADH) P1/A1: HKT17_03900; phenol/toluene 2-monooxygenase (NADH) P2/A2: HKT17_03895; phenol/toluene 2-monooxygenase (NADH) P4/A4: HKT17_03885; phenol/toluene 2-monooxygenase (NADH) P5/A5: HKT17_03880; phenol/toluene 2-monooxygenase (NADH) P0/A0: HKT17_03905.

Further reactions
* 2,5-Dichloro-carboxymethylenebut-2-en-4-olide => 2,5-Dichloro-4-oxohex-2-enedioate. 2,5-Dichloro-carboxymethylenebut-2-en-4-olide + H2O <=> 2,5-Dichloro-4-oxohex-2-enedioate (R06835, EC 3.1.1.45). Catalysed by carboxymethylenebutenolidase: HKT17_04055, HKT17_10950.
* Chloroacetic acid => Glycolate. Chloroacetic acid + H2O <=> Glycolate + Hydrochloric acid (R05287, EC 3.8.1.2). Catalysed by 2-haloacid dehalogenase: HKT17_05135, HKT17_15035.
* cis-2-Chloro-4-carboxymethylenebut-2-en-1,4-olide => 2-Chloromaleylacetate. cis-2-Chloro-4-carboxymethylenebut-2-en-1,4-olide + H2O <=> 2-Chloromaleylacetate (R05511, EC 3.1.1.45). Catalysed by carboxymethylenebutenolidase: HKT17_04055, HKT17_10950.
* trans-4-Carboxymethylenebut-2-en-4-olide => 2-Maleylacetate. trans-4-Carboxymethylenebut-2-en-4-olide + H2O <=> 2-Maleylacetate (R06838, EC 3.1.1.45). Catalysed by carboxymethylenebutenolidase: HKT17_04055, HKT17_10950.
* cis-4-Carboxymethylenebut-2-en-4-olide => 2-Maleylacetate. cis-4-Carboxymethylenebut-2-en-4-olide + H2O <=> 2-Maleylacetate (R03893, EC 3.1.1.45). Catalysed by carboxymethylenebutenolidase: HKT17_04055, HKT17_10950.
* Protoanemonin => cis-Acetylacrylate. Protoanemonin + H2O <=> cis-Acetylacrylate (R05510, EC 3.1.1.45). Catalysed by carboxymethylenebutenolidase: HKT17_04055, HKT17_10950.
* 4-Chlorocatechol => 5-Chloro-2-hydroxymuconic semialdehyde. 4-Chlorocatechol + Oxygen <=> 5-Chloro-2-hydroxymuconic semialdehyde (R05406, EC 1.13.11.2). Catalysed by catechol 2,3-dioxygenase: HKT17_03870.
* 2,3,5-Trichlorodienelactone => 2,3,5-Trichloromaleylacetate. 2,3,5-Trichlorodienelactone + H2O <=> 2,3,5-Trichloromaleylacetate (R09136, EC 3.1.1.45). Catalysed by carboxymethylenebutenolidase: HKT17_04055, HKT17_10950.

Modules complete in this genome
* Benzene degradation, benzene => catechol (M00548)
